Organism: Lathyrus oleraceus. Proteins placed by automatic annotation (unreviewed entries).

Member: glucose-1-phosphate adenylyltransferase (EC 2.7.7.27). Genes: agpS1 (Q43815), agpS2 (Q43816), agpl1 (Q43819), agpl (A0A1Z2TIV8)
  alpha-D-glucose 1-phosphate + ATP + H(+) = ADP-alpha-D-glucose + diphosphate [RHEA:12120]
Other members. Genes: gbssIb (Q93YB1)

Pathway: starch biosynthesis (glycan biosynthesis) in Lathyrus oleraceus.
